# Vascular smooth muscle contraction - Trachemys scripta elegans (red-eared slider)
KEGG pathway tst04270
Organism: Trachemys scripta elegans (red-eared slider) (Eukaryotes > Animals > Reptiles > Testudines)
The steps and any description are KEGG's general ones. This genome's genes are matched to them by orthology.
Class: Organismal Systems > Circulatory system

The vascular smooth muscle cell (VSMC) is a highly specialized cell whose principal function is contraction. On contraction, VSMCs shorten, thereby decreasing the diameter of a blood vessel to regulate the blood flow and pressure. The principal mechanisms that regulate the contractile state of VSMCs are changes in cytosolic Ca2+ concentration ([Ca2+]c). In response to vasoconstrictor stimuli, Ca2+ is mobilized from intracellular stores and/or the extracellular space to increase [Ca2+]c in VSMCs. The increase in [Ca2+]c, in turn, activates the Ca2+-CaM-MLCK pathway and stimulates MLC20 phosphorylation, leading to myosin-actin interactions and, hence, the development of contractile force. The sensitivity of contractile myofilaments or MLC20 phosphorylation to Ca2+ can be secondarily modulated by other signaling pathways. During receptor stimulation, the contractile force is greatly enhanced by the inhibition of myosin phosphatase. Rho/Rho kinase, PKC, and arachidonic acid have been proposed to play a pivotal role in this enhancement. The signaling events that mediate relaxation include the removal of a contractile agonist (passive relaxation) and activation of cyclic nucleotide-dependent signaling pathways in the continued presence of a contractile agonist (active relaxation). Active relaxation occurs through the inhibition of both Ca2+ mobilization and myofilament Ca2+ sensitivity in VSMCs.

Interactions and regulation (reference wiring, genes placed by orthology)
* Calcium cation activates CALML6 group (CALML6, CALM2, CALM1, CALML4, 117880175 [CALM]).
* CALML6 group activates MYLK3 group (MYLK3, MYLK, MYLK4, MYLK2, 117869384 [MYLK]).
* MYLK3 group activates MYL9/117888991 [MYL6]/117889044 [MYL6] by phosphorylation.
* AGT activates AGTR1.
* AGTR1 activates 117869019 [GNA11] and GNA12/GNA13.
* 117869019 [GNA11] activates PROCA1 group (PROCA1, PLA2G1B, PLA2G3, PLA2G10, PLA2G12B, PLA2G4A, PLA2G6, 117887026 [PLA2G], 117868003 [PLA2G], 117868036 [PLA2G], 117868037 [PLA2G], 117868069 [PLA2G], 117873107 [PLA2G], 117876138 [PLA2G4], 117876140 [PLA2G4], 117876435 [PLA2G4], 117876466 [PLA2G4], 117876480 [PLA2G4], 117870301 [PLA2G4], 117876773 [PLA2G4], 117877180 [PLA2G4], 117877371 [PLA2G4], 117885909 [PLA2G4], 117886015 [PLA2G4], 117886016 [PLA2G4], 117886341 [PLA2G4]) and PLCB1 group (PLCB1, PLCB4, PLCB3, PLCB2).
* PROCA1 group activates Arachidonate.
* PLCB1 group activates D-myo-Inositol 1,4,5-trisphosphate and Diacylglycerol.
* D-myo-Inositol 1,4,5-trisphosphate activates ITPR1/ITPR2/ITPR3.
* Diacylglycerol activates PRKCA group (PRKCA, PRKCB, PRKCG, PRKCD, PRKCE, PRKCH, PRKCQ).
* PRKCA group activates BRAF/RAF1.
* BRAF/RAF1 activates MAP2K1/MAP2K2 by phosphorylation.
* MAP2K1/MAP2K2 activates MAPK1 by phosphorylation.
* MAPK1 activates CALD1 by phosphorylation.
* GNA12/GNA13 activates AVPR1A/AVPR1B and ARHGEF12/ARHGEF11.
* AVPR1A/AVPR1B activates 117869019 [GNA11].
* ARHGEF12/ARHGEF11 activates RHOA/117888631 [RHOA].
* RHOA/117888631 [RHOA] activates ROCK1/ROCK2.
* ROCK1/ROCK2 inhibits PPP1CB group (PPP1CB, PPP1CC, PPP1CA, PPP1R12A, PPP1R12B, PPP1R12C, 117889275 [PPP1C]).
* PPP1CB group inhibits MYL9/117888991 [MYL6]/117889044 [MYL6] by dephosphorylation.
* L-Noradrenaline activates ADRA1A/ADRA1B/ADRA1D.
* ADRA1A/ADRA1B/ADRA1D activates 117869019 [GNA11] and GNA12/GNA13.
* 20-HETE inhibits KCNMA1 group (KCNMA1, KCNU1, KCNMB1, KCNMB4, 117883194 [KCNMB2]).
* The complex of MYL9/117888991 [MYL6]/117889044 [MYL6] + MYH9/MYH10/MYH11 binds ACTA2/ACTG2.
* EDN1/EDN2/EDN3 activates EDNRA.
* EDNRA activates 117869019 [GNA11] and GNA12/GNA13.
* 117878181 [AVP] activates AVPR1A/AVPR1B.
* Adenosine activates ADORA2A/ADORA2B.
* ADORA2A/ADORA2B activates GNAS.
* GNAS activates ADCY1 group (ADCY1, ADCY3, ADCY5, ADCY6, ADCY7, ADCY8, ADCY9, 117872756 [ADCY2], 117886223 [ADCY4]).
* ADCY1 group activates 3',5'-Cyclic AMP.
* 3',5'-Cyclic AMP activates PRKACB group (PRKACB, 117888473 [PKA], 117888475 [PKA], 117888815 [PKA], 117889034 [PKA]).
* PRKACB group activates KCNMA1 group.
* PRKACB group inhibits MYLK3 group and ITPR1/ITPR2/ITPR3.
* PPP1R14A inhibits PPP1CB group.
* CALCB activates CALCRL group (CALCRL, RAMP1, RAMP2, RAMP3, 117869264 [RAMP1]).
* CALCRL group activates GNAS.
* ADM/ADM2 activates CALCRL group.
* Prostaglandin I2 activates PTGIR.
* PTGIR activates GNAS.
* 14,15-EET/11,12-EET/8,9-EET activates KCNMA1 group.
* The complex of MYH9/MYH10/MYH11 + MYL9/117888991 [MYL6]/117889044 [MYL6] dissociates from ACTA2/ACTG2.
* 117867915 [NPPA]/117868089 [NPPA] activates NPR1.
* NPR1 activates 3',5'-Cyclic GMP.
* 3',5'-Cyclic GMP activates PRKG1.
* PRKG1 activates KCNMA1 group and PPP1CB group.
* PRKG1 activates IRAG1 by phosphorylation.
* IRAG1 inhibits ITPR1/ITPR2/ITPR3.
* NPPC/117867930 [NPPC] activates NPR2/117879256 [NPR2].
* Nitric oxide activates GUCY1A2 group (GUCY1A2, GUCY1A1, GUCY1B1, 117881073 [GUCY1B], 117883403 [GUCY1B]).
* GUCY1A2 group activates 3',5'-Cyclic GMP.

Genes
* ADRA1A (117872938): alpha-1A adrenergic receptor [K04135]
* ADRA1B (117882265): alpha-1B adrenergic receptor [K04136]
* ADRA1D (117878384): alpha-1D adrenergic receptor [K04137]
* AGT (117874731): angiotensinogen [K09821]
* AGTR1 (117882895): type-1 angiotensin II receptor [K04166]
* EDN1 (117873207): endothelin-1 [K16366]
* EDN2 (117868402): endothelin-2 [K16367]
* EDN3 (117886319): endothelin-3 [K05227]
* EDNRA (117877939): endothelin-1 receptor [K04197]
* 117878181: vasotocin-neurophysin VT-like [K05242]
* AVPR1A (117868621): vasopressin V1a receptor [K04226]
* AVPR1B (117876744): vasopressin V1b receptor [K04227]
* 117869019: guanine nucleotide-binding protein subunit alpha-11 isoform X1 [K04635]
* PROCA1 (117867298): protein PROCA1 [K01047; EC 3.1.1.4]
* 117887026: phospholipase A2-like isoform X1 [K01047; EC 3.1.1.4]
* 117868003: group IIF secretory phospholipase A2-like [K01047; EC 3.1.1.4]
* 117868036: phospholipase A2 homolog sphenotoxin basic subunit B-like [K01047; EC 3.1.1.4]
* 117868037: basic phospholipase A2 homolog Gln49-PLA2-like [K01047; EC 3.1.1.4]
* 117868069: group IIE secretory phospholipase A2-like [K01047; EC 3.1.1.4]
* PLA2G1B (117888080): phospholipase A2 [K01047; EC 3.1.1.4]
* PLA2G3 (117888347): group 3 secretory phospholipase A2 [K01047; EC 3.1.1.4]
* PLA2G10 (117884013): group 10 secretory phospholipase A2 [K01047; EC 3.1.1.4]
* 117873107: phospholipase A2, minor isoenzyme-like [K01047; EC 3.1.1.4]
* PLA2G12B (117880126): group XIIB secretory phospholipase A2-like protein isoform X1 [K01047; EC 3.1.1.4]
* PLA2G4A (117881822): cytosolic phospholipase A2 [K16342; EC 3.1.1.4]
* 117876138: cytosolic phospholipase A2 epsilon-like [K16342; EC 3.1.1.4]
* 117876140: LOW QUALITY PROTEIN: cytosolic phospholipase A2 zeta-like [K16342; EC 3.1.1.4]
* 117876435: cytosolic phospholipase A2 epsilon-like [K16342; EC 3.1.1.4]
* 117876466: cytosolic phospholipase A2 epsilon-like [K16342; EC 3.1.1.4]
* 117876480: cytosolic phospholipase A2 epsilon-like [K16342; EC 3.1.1.4]
* 117870301: cytosolic phospholipase A2 gamma-like isoform X1 [K16342; EC 3.1.1.4]
* 117876773: cytosolic phospholipase A2 beta-like isoform X1 [K16342; EC 3.1.1.4]
* 117877180: cytosolic phospholipase A2 zeta-like [K16342; EC 3.1.1.4]
* 117877371: cytosolic phospholipase A2 epsilon-like [K16342; EC 3.1.1.4]
* 117885909: cytosolic phospholipase A2 gamma-like isoform X1 [K16342; EC 3.1.1.4]
* 117886015: LOW QUALITY PROTEIN: cytosolic phospholipase A2 gamma-like [K16342; EC 3.1.1.4]
* 117886016: cytosolic phospholipase A2 gamma-like [K16342; EC 3.1.1.4]
* 117886341: cytosolic phospholipase A2 gamma-like isoform X1 [K16342; EC 3.1.1.4]
* PLA2G6 (117880458): 85/88 kDa calcium-independent phospholipase A2 isoform X1 [K16343; EC 3.1.1.4]
* KCNMA1 (117880990): calcium-activated potassium channel subunit alpha-1 isoform X1 [K04936]
* KCNU1 (117871605): potassium channel subfamily U member 1 [K05274]
* KCNMB1 (117881300): calcium-activated potassium channel subunit beta-1 [K04937]
* 117883194: calcium-activated potassium channel subunit beta-2 isoform X1 [K04938]
* KCNMB4 (117877838): calcium-activated potassium channel subunit beta-4 [K04941]
* CACNA1C (117882551): voltage-dependent L-type calcium channel subunit alpha-1C isoform X1 [K04850]
* CACNA1D (117880097): voltage-dependent L-type calcium channel subunit alpha-1D [K04851]
* CALML6 (117867773): calmodulin-like protein 6 [K02183]
* CALM2 (117874358): calmodulin-2 [K02183]
* CALM1 (117876201): calmodulin-1 [K02183]
* CALML4 (117884508): calmodulin-like protein 4 isoform X1 [K02183]
* 117880175: calmodulin-1 [K02183]
* MYLK3 (117886754): myosin light chain kinase 3 [K00907; EC 2.7.11.18]
* MYLK (117885275): myosin light chain kinase, smooth muscle [K00907; EC 2.7.11.18]
* MYLK4 (117873146): myosin light chain kinase family member 4 isoform X1 [K00907; EC 2.7.11.18]
* MYLK2 (117886013): myosin light chain kinase 2, skeletal/cardiac muscle [K00907; EC 2.7.11.18]
* 117869384: myosin light chain kinase, smooth muscle-like isoform X1 [K00907; EC 2.7.11.18]
* 117888991: myosin light polypeptide 6-like [K12751]
* 117889044: myosin light polypeptide 6 isoform X1 [K12751]
* MYL9 (117885774): myosin regulatory light polypeptide 9 [K12755]
* MYH9 (117880971): myosin-9 [K10352]
* MYH10 (117887422): myosin-10 isoform X1 [K10352]
* MYH11 (117883705): myosin-11 isoform X1 [K10352]
* PLCB1 (117874216): 1-phosphatidylinositol 4,5-bisphosphate phosphodiesterase beta-1 [K05858; EC 3.1.4.11]
* PLCB4 (117874218): 1-phosphatidylinositol 4,5-bisphosphate phosphodiesterase beta-4 [K05858; EC 3.1.4.11]
* PLCB3 (117881048): 1-phosphatidylinositol 4,5-bisphosphate phosphodiesterase beta-3 [K05858; EC 3.1.4.11]
* PLCB2 (117876960): 1-phosphatidylinositol 4,5-bisphosphate phosphodiesterase beta-2 isoform X1 [K05858; EC 3.1.4.11]
* ITPR1 (117881069): inositol 1,4,5-trisphosphate receptor type 1 isoform X1 [K04958]
* ITPR2 (117883546): inositol 1,4,5-trisphosphate receptor type 2 isoform X1 [K04959]
* ITPR3 (117875864): inositol 1,4,5-trisphosphate receptor type 3 isoform X1 [K04960]
* PRKCA (117887796): protein kinase C alpha type isoform X1 [K02677; EC 2.7.11.13]
* PRKCB (117884391): protein kinase C beta type isoform X1 [K19662; EC 2.7.11.13]
* PRKCG (117870501): protein kinase C gamma type [K19663; EC 2.7.11.13]
* PRKCD (117880659): protein kinase C delta type isoform X1 [K06068; EC 2.7.11.13]
* PRKCE (117874374): protein kinase C epsilon type isoform X1 [K18050; EC 2.7.11.13]
* PRKCH (117876782): protein kinase C eta type [K18051; EC 2.7.11.13]
* PRKCQ (117874380): protein kinase C theta type isoform X1 [K18052; EC 2.7.11.13]
* BRAF (117881799): serine/threonine-protein kinase B-raf isoform X1 [K04365; EC 2.7.11.1]
* RAF1 (117879804): RAF proto-oncogene serine/threonine-protein kinase isoform X1 [K04366; EC 2.7.11.1]
* MAP2K1 (117883780): dual specificity mitogen-activated protein kinase kinase 1 isoform X1 [K04368; EC 2.7.12.2]
* MAP2K2 (117868754): dual specificity mitogen-activated protein kinase kinase 2 [K04369; EC 2.7.12.2]
* MAPK1 (117887996): mitogen-activated protein kinase 1 [K04371; EC 2.7.11.24]
* CALD1 (117882797): caldesmon isoform X1 [K12327]
* ACTA2 (117880158): actin, aortic smooth muscle [K12313]
* ACTG2 (117872887): actin, gamma-enteric smooth muscle [K12315]
* PPP1R14A (117888660): protein phosphatase 1 regulatory subunit 14A [K12328]
* PPP1CB (117874543): serine/threonine-protein phosphatase PP1-beta catalytic subunit [K06269; EC 3.1.3.16]
* PPP1CC (117888092): serine/threonine-protein phosphatase PP1-gamma catalytic subunit [K06269; EC 3.1.3.16]
* PPP1CA (117876562): serine/threonine-protein phosphatase PP1-alpha catalytic subunit [K06269; EC 3.1.3.16]
* 117889275: serine/threonine-protein phosphatase PP1-alpha catalytic subunit-like isoform X1 [K06269; EC 3.1.3.16]
* PPP1R12A (117878110): protein phosphatase 1 regulatory subunit 12A isoform X1 [K06270]
* PPP1R12B (117875973): LOW QUALITY PROTEIN: protein phosphatase 1 regulatory subunit 12B [K12329]
* PPP1R12C (117888780): protein phosphatase 1 regulatory subunit 12C isoform X1 [K17457]
* GNA12 (117884213): guanine nucleotide-binding protein subunit alpha-12 isoform X1 [K04346]
* GNA13 (117887642): guanine nucleotide-binding protein subunit alpha-13 isoform X1 [K04639]
* ARHGEF12 (117868667): rho guanine nucleotide exchange factor 12 isoform X1 [K07532]
* ARHGEF11 (117869491): rho guanine nucleotide exchange factor 11 isoform X1 [K12331]
* RHOA (117880295): transforming protein RhoA [K04513]
* 117888631: transforming protein RhoA-like [K04513]
* ROCK1 (117873395): rho-associated protein kinase 1 isoform X1 [K04514; EC 2.7.11.39]
* ROCK2 (117875524): rho-associated protein kinase 2 [K17388; EC 2.7.11.39]
* ADORA2A (117888153): adenosine receptor A2a [K04266]
* ADORA2B (117867365): adenosine receptor A2b [K04267]
* PTGIR (117889282): prostacyclin receptor [K04263]
* CALCB (117877253): calcitonin gene-related peptide 2 isoform X1 [K12332]
* ADM (117877181): ADM [K12333]
* ADM2 (117873423): protein ADM2 [K25343]
* CALCRL (117884706): calcitonin gene-related peptide type 1 receptor isoform X1 [K04577]
* 117869264: receptor activity-modifying protein 1-like [K08447]
* RAMP1 (117885251): receptor activity-modifying protein 1 [K08447]
* RAMP2 (117869394): receptor activity-modifying protein 2 [K08448]
* RAMP3 (117872634): receptor activity-modifying protein 3 isoform X1 [K08449]
* GNAS (117885759): guanine nucleotide-binding protein G(s) subunit alpha isoform X1 [K04632]
* ADCY1 (117872635): adenylate cyclase type 1 [K08041; EC 4.6.1.1]
* 117872756: adenylate cyclase type 2 isoform X1 [K08042; EC 4.6.1.1]
* ADCY3 (117875434): adenylate cyclase type 3 isoform X1 [K08043; EC 4.6.1.1]
* 117886223: adenylate cyclase type 4-like isoform X1 [K08044; EC 4.6.1.1]
* ADCY5 (117885025): adenylate cyclase type 5 isoform X1 [K08045; EC 4.6.1.1]
* ADCY6 (117889271): adenylate cyclase type 6 [K08046; EC 4.6.1.1]
* ADCY7 (117886819): adenylate cyclase type 7 isoform X1 [K08047; EC 4.6.1.1]
* ADCY8 (117873819): adenylate cyclase type 8 isoform X1 [K08048; EC 4.6.1.1]
* ADCY9 (117883930): adenylate cyclase type 9 isoform X1 [K08049; EC 4.6.1.1]
* PRKACB (117881601): cAMP-dependent protein kinase catalytic subunit beta isoform X1 [K04345; EC 2.7.11.11]
* 117888473: cAMP-dependent protein kinase catalytic subunit alpha-like isoform X1 [K04345; EC 2.7.11.11]
* 117888475: cAMP-dependent protein kinase catalytic subunit alpha-like [K04345; EC 2.7.11.11]
* 117888815: cAMP-dependent protein kinase catalytic subunit alpha [K04345; EC 2.7.11.11]
* 117889034: cAMP-dependent protein kinase catalytic subunit alpha-like [K04345; EC 2.7.11.11]
* 117867915: natriuretic peptides A-like [K12334]
* 117868089: natriuretic peptides A-like isoform X1 [K12334]
* NPR1 (117888877): atrial natriuretic peptide receptor 1 isoform X1 [K12323; EC 4.6.1.2]
* 117867930: C-type natriuretic peptide 1-like [K12336]
* NPPC (117883404): C-type natriuretic peptide [K12336]
* NPR2 (117886480): atrial natriuretic peptide receptor 2 isoform X1 [K12324; EC 4.6.1.2]
* 117879256: atrial natriuretic peptide receptor 2-like [K12324; EC 4.6.1.2]
* PRKG1 (117879767): cGMP-dependent protein kinase 1 isoform X1 [K07376; EC 2.7.11.12]
* IRAG1 (117877174): protein MRVI1 isoform X1 [K12337]
* GUCY1A2 (117871159): guanylate cyclase soluble subunit alpha-2 [K12318; EC 4.6.1.2]
* GUCY1A1 (117878580): guanylate cyclase soluble subunit alpha-1 isoform X1 [K12318; EC 4.6.1.2]
* 117881073: guanylate cyclase soluble subunit beta-2-like [K12319; EC 4.6.1.2]
* 117883403: guanylate cyclase soluble subunit beta-2-like isoform X1 [K12319; EC 4.6.1.2]
* GUCY1B1 (117878583): guanylate cyclase soluble subunit beta-1 [K12319; EC 4.6.1.2]

Compounds on the reference map, across all species
Calcium cation; Diacylglycerol; Adenosine; Arachidonate; Potassium cation; Nitric oxide; L-Noradrenaline; 3',5'-Cyclic AMP; 3',5'-Cyclic GMP; D-myo-Inositol 1,4,5-trisphosphate; Prostaglandin I2; 20-HETE; 5,6-EET; 8,9-EET; 11,12-EET; 14,15-EET

Related pathways
* Arachidonic acid metabolism; Calcium signaling pathway
